Lysine metabolism in Deinococcus phoenicis 1P10ME
Subsystem of EMBL GEMs Deinococcus phoenicis 1P10ME, a genome-scale metabolic model of Deinococcus phoenicis 1P10ME. It holds 16 reactions and 7 genes.
The model file names no subsystems; reactions are grouped by the subsystem or pathway that their identifiers have in BiGG, VMH, KEGG or MetaCyc, so a group may be only a fragment of its pathway.

1. Lysine oxygenase (LYSMO), EC 1.13.12.2
   L-Lysine + O2 → CO2 + H+ + H2O + 5-Aminopentanamide  (cytosol)

2. APENTAMAH, EC 3.5.1.30
   H2O + 5-Aminopentanamide → 5-Aminopentanoate + Ammonia  (cytosol)

3. 5-aminopentanoate:2-oxoglutarate aminotransferase (APTNAT), EC 2.6.1.48
   2-Oxoglutarate + 5-Aminopentanoate ⇌ L-Glutamate + 5-Oxopentanoate  (cytosol)

4. 2 aminoadipate transaminase (AATA), EC 2.6.1.39
   L-Glutamate + 2 Oxoadipate ⇌ 2-Oxoglutarate + L 2 Aminoadipate  (cytosol)

5. D Lysine2 oxoglutarate aminotransferase (DLYSOXGAT)
   2-Oxoglutarate + D-Lysine ⇌ D-Glutamate + 6-Amino-2-oxohexanoate  (cytosol)

6. PPD2CSPp spontaneous cyclization reaction (AOXHEXCYCL)
   6-Amino-2-oxohexanoate ⇌ H2O + Delta1-Piperideine-2-carboxylate  (cytosol)

7. L PipecolateNADP 2 oxidoreductase (1PPDCRc), EC 1.5.1.21
   H+ + Nicotinamide adenine dinucleotide phosphate - reduced + Delta1-Piperideine-2-carboxylate → Nicotinamide adenine dinucleotide phosphate + L-Pipecolate  (cytosol)

8. L Pipecolateoxygen 1 6 oxidoreductase (LPCOXc), EC 1.5.3.7
   O2 + L-Pipecolate → H+ + Hydrogen peroxide + 2,3,4,5-Tetrahydropyridine-2-carboxylate  (cytosol)
   Genes: WP_034360688.1

9. AAPSAS (AADSACYCL), EC 1.2.1.31, 1.4.1.18
   H+ + H2O + 2,3,4,5-Tetrahydropyridine-2-carboxylate ⇌ L 2 Aminoadipate 6 semialdehyde  (cytosol)

10. L-aminoadipate-semialdehyde dehydrogenase (NADH) (AASAD3), EC 1.2.1.31
   H2O + Nicotinamide adenine dinucleotide + L 2 Aminoadipate 6 semialdehyde → 2 H+ + Nicotinamide adenine dinucleotide - reduced + L 2 Aminoadipate  (cytosol)

11. Glutarate-semialdehyde:NAD+ oxidoreductase (OXPTNDH), EC 1.2.1.20
   H2O + Nicotinamide adenine dinucleotide + 5-Oxopentanoate → 2 H+ + Nicotinamide adenine dinucleotide - reduced + Glutarate  (cytosol)
   Genes: WP_034354089.1 or WP_034358410.1

12. Glutaryl-CoA synthetase (GLCOAS), EC 6.2.1.6
   ATP + Coenzyme A + Glutarate → ADP + Phosphate + Glutaryl-CoA  (cytosol)
   Genes: WP_034358021.1

13. Glutaryl-CoA dehydrogenase (citosol) (GLUTCOADHc), EC 1.3.99.7
   Flavin adenine dinucleotide oxidized + H+ + Glutaryl-CoA → Crotonoyl-CoA + CO2 + Flavin adenine dinucleotide reduced  (cytosol)
   Genes: WP_034353201.1

14. Lysine racemase (LYSRC), EC 5.1.1.9
   L-Lysine ⇌ D-Lysine  (cytosol)

15. 2 Oxoadipatelipoamde 2 oxidoreductase decarboxylating and acceptor succinylating (OXOADLR), EC 1.2.4.2
   H+ + 2 Oxoadipate + Lipoamide → CO2 + S-Glutaryldihydrolipoamide  (cytosol)
   Genes: WP_034353211.1

16. Glutaryl CoAdihydrolipoamide S succinyltransferase (GLCOASYNT), EC 2.3.1.61
   Coenzyme A + S-Glutaryldihydrolipoamide → Dihydrolipoamide + Glutaryl-CoA  (cytosol)
   Genes: WP_034353518.1